N(7)-methylguanine-tRNA biosynthesis in Stenotrophobium rhamnosiphilum

Class: tRNA modification. Proteins placed by automatic annotation (unreviewed entries).

Member: tRNA (guanine(46)-N(7))-methyltransferase (EC 2.1.1.33). Genes: trmB (CJD38_17845, A0A2T5MB26)
  guanosine(46) in tRNA + S-adenosyl-L-methionine = N(7)-methylguanosine(46) in tRNA + S-adenosyl-L-homocysteine [RHEA:42708]
